Fructose and mannose metabolism - Anaerotruncus colihominis
KEGG pathway acol00051
Organism: Anaerotruncus colihominis (Prokaryotes > Bacteria > Clostridia > Anaerotruncus)
The steps and any description are KEGG's general ones. This genome's genes are matched to them by orthology.
Class: Metabolism > Carbohydrate metabolism

GDP-Man biosynthesis, Fru-6P => GDP-Man (module M01000, complete in this genome):
1) D-Fructose 6-phosphate <=> D-Mannose 6-phosphate. D-Mannose 6-phosphate <=> D-Fructose 6-phosphate (R00772, EC 5.3.1.8). Catalysed by mannose-6-phosphate isomerase: K5I23_08785.
2) D-Mannose 6-phosphate <=> D-Mannose 1-phosphate (R01818, EC 5.4.2.8). Catalysed by mannose-1-phosphate guanylyltransferase / phosphomannomutase: K5I23_12000.
3) D-Mannose 1-phosphate => GDP-mannose. GTP + D-Mannose 1-phosphate <=> Diphosphate + GDP-mannose (R00885, EC 2.7.7.13). Catalysed by mannose-1-phosphate guanylyltransferase / phosphomannomutase: K5I23_12000.

Further reactions:
  D-Fructose => D-Fructose 6-phosphate. ATP + D-Fructose <=> ADP + D-Fructose 6-phosphate (R00760, EC 2.7.1.4). Catalysed by fructokinase: K5I23_17245.
  D-Fructose 6-phosphate => D-Fructose 1,6-bisphosphate. ATP + D-Fructose 6-phosphate <=> ADP + D-Fructose 1,6-bisphosphate (R00756, EC 2.7.1.11). Catalysed by 6-phosphofructokinase 1: pfkA (K5I23_16500); ATP-dependent phosphofructokinase / diphosphate-dependent phosphofructokinase: K5I23_01515.
  D-Fructose 1,6-bisphosphate => D-Fructose 6-phosphate. D-Fructose 1,6-bisphosphate + H2O <=> D-Fructose 6-phosphate + Orthophosphate (R00762, EC 3.1.3.11). Catalysed by fructose-1,6-bisphosphatase III: K5I23_06485.
  D-Fructose 6-phosphate <=> D-Fructose 1,6-bisphosphate. Diphosphate + D-Fructose 6-phosphate <=> Orthophosphate + D-Fructose 1,6-bisphosphate (R00764, EC 2.7.1.90). Catalysed by ATP-dependent phosphofructokinase / diphosphate-dependent phosphofructokinase: K5I23_01515.
  D-Fructose 1,6-bisphosphate <=> D-Glyceraldehyde 3-phosphate. D-Fructose 1,6-bisphosphate <=> Glycerone phosphate + D-Glyceraldehyde 3-phosphate (R01068, EC 4.1.2.13). Catalysed by fructose-bisphosphate aldolase, class II: fba (K5I23_01195).
  D-Glyceraldehyde 3-phosphate <=> Glycerone phosphate (R01015, EC 5.3.1.1). Catalysed by triosephosphate isomerase (TIM): K5I23_08720, tpiA (K5I23_06105).
  D-Fructose 1-phosphate <=> Glycerone phosphate + D-Glyceraldehyde (R02568, EC 4.1.2.13). Catalysed by fructose-bisphosphate aldolase, class II: fba.
  D-Fructose 1-phosphate => D-Fructose 1,6-bisphosphate. ATP + D-Fructose 1-phosphate <=> ADP + D-Fructose 1,6-bisphosphate (R13203, EC 2.7.1.56). Catalysed by 1-phosphofructokinase: K5I23_12060, K5I23_03745.
  L-Rhamnose <=> L-Rhamnulose (R02437, EC 5.3.1.14). Catalysed by L-rhamnose isomerase: K5I23_03230.
  L-Fucose <=> L-Fuculose (R03163, EC 5.3.1.25, 5.3.1.3). Catalysed by L-fucose/D-arabinose isomerase: K5I23_08715.
  L-Fuculose 1-phosphate => (S)-Lactaldehyde + Glycerone phosphate. L-Fuculose 1-phosphate <=> Glycerone phosphate + (S)-Lactaldehyde (R02262, EC 4.1.2.17). Catalysed by L-fuculose-phosphate aldolase: K5I23_08705, K5I23_10195, K5I23_06655.
  D-Allose 6-phosphate <=> D-Allulose 6-phosphate (R09030, EC 5.3.1.6). Catalysed by ribose 5-phosphate isomerase B: K5I23_08725, rpiB (K5I23_08975).

Modules complete in this genome:
  GDP-Man biosynthesis, Fru-6P => GDP-Man (M01000)
